Sulfur relay system - Corynebacterium durum
KEGG pathway cdur04122
Organism: Corynebacterium durum (Prokaryotes > Bacteria > Actinomycetota > Corynebacterium)
Derived from the reference map by orthology, which does not show that the pathway is active here.
Class: Genetic Information Processing > Folding, sorting and degradation

Ubiquitin and ubiquitin-like proteins (Ubls) are signalling messengers that control many cellular functions, such as cell proliferation, apoptosis, and DNA repair. It is suggested that Ub-protein modification evolved from prokaryotic sulfurtransfer systems. Molybdenum cofactor (Moco) and thiamin are sulfur-containing cofactors whose biosynthesis includes a key sulfur transfer step that uses unique sulfur carrier proteins, MoaD and ThiS. Ubiquitin, MoaD, and ThiS are all structurally related proteins whose C-termini are activated through adenylation by homologous E1-like enzymes. s2T biosynthesis may share similar chemistry with Moco and thiamin synthesis. In Saccharomyces cerevisiae, Urm1 and Uba4 function as part of a ubl protein conjugation system, though they have sequence homology to bacterial sulfur-transfer enzymes and the ability to function in sulfur transfer.

Interactions and regulation (reference wiring, genes placed by orthology)
- Key: -> activation, -| inhibition, => induced expression, =| repressed expression, --- binding, -+- dissociation, ..> indirect effect, -/- lost interaction, ... state change.
- iscS -> sseA1/sseA2/sseA3
- CDUR_05675 [moaD] --- moeZ
- CDUR_05675 [moaD] -> moaE1
- iscS -> moeZ

Genes
- mnmA (CDUR_05285): tRNA-specific 2-thiouridylase MnmA [K00566; EC 2.8.1.13]
- sseA1 (CDUR_02790): Putative thiosulfate sulfurtransferase SseA [K01011; EC 2.8.1.1, 2.8.1.2]
- sseA2 (CDUR_06195): 3-mercaptopyruvate sulfurtransferase [K01011; EC 2.8.1.1, 2.8.1.2]
- sseA3 (CDUR_12175): 3-mercaptopyruvate sulfurtransferase [K01011; EC 2.8.1.1, 2.8.1.2]
- moaE1 (CDUR_05690): Molybdopterin synthase catalytic subunit 1 [K03635; EC 2.8.1.12]
- CDUR_05675: sulfur-carrier protein [K03636]
- moaC2 (CDUR_05705): Cyclic pyranopterin monophosphate synthase accessory protein 2 [K03637; EC 4.6.1.17]
- moaA (CDUR_05715): Cyclic pyranopterin monophosphate synthase [K03639; EC 4.1.99.22]
- iscS (CDUR_05230): Cysteine desulfurase [K04487; EC 2.8.1.7]
- moeZ (CDUR_05695): putative adenylyltransferase/sulfurtransferase MoeZ [K21147; EC 2.7.7.80, 2.7.7.-, 2.8.1.11, 2.8.1.-]
